(R)-mevalonate biosynthesis in Dryoscopus gambensis

Class: Metabolic intermediate biosynthesis. Proteins placed by automatic annotation (unreviewed entries).

Sub-pathway: (R)-mevalonate from acetyl-CoA
Step 2 of 3: hydroxymethylglutaryl-CoA synthase (EC 2.3.3.10). Genes: Hmgcs2 (DRYGAM_R11029, A0A851EBK9), Hmgcs1 (DRYGAM_R05006, A0A851EIZ1)
  acetoacetyl-CoA + acetyl-CoA + H2O = (3S)-3-hydroxy-3-methylglutaryl-CoA + CoA + H(+) [RHEA:10188]
